Phosphatidylglycerol biosynthesis in Candidatus Arsenophonus lipoptenae

Class: Phospholipid metabolism. Proteins placed by automatic annotation (unreviewed entries).

Sub-pathway: phosphatidylglycerol from CDP-diacylglycerol
Step 2 of 2: phosphatidylglycerophosphatase (EC 3.1.3.27). Genes: pgpA (AUT07_00243, A0A0X9VIM6)
  a 1,2-diacyl-sn-glycero-3-phospho-(1'-sn-glycero-3'-phosphate) + H2O = a 1,2-diacyl-sn-glycero-3-phospho-(1'-sn-glycerol) + phosphate [RHEA:33751]
